L-leucine biosynthesis in Iocasia frigidifontis

Class: Amino-acid biosynthesis. Proteins placed by automatic annotation (unreviewed entries).

Sub-pathway: L-leucine from 3-methyl-2-oxobutanoate
Step 1 of 4: 2-isopropylmalate synthase (EC 2.3.3.13). Genes: leuA (GM661_16245, A0A8A7KC75), leuA (GM661_14955, A0A8A7KJ08)
  3-methyl-2-oxobutanoate + acetyl-CoA + H2O = (2S)-2-isopropylmalate + CoA + H(+) [RHEA:21524]
Step 2 of 4: 3-isopropylmalate dehydratase (EC 4.2.1.33). Genes: leuC (GM661_16240, A0A8A7KH35), leuD (GM661_16235, A0A8A7KMU7)
  (2R,3S)-3-isopropylmalate = (2S)-2-isopropylmalate [RHEA:32287]
Step 4 of 4: branched-chain-amino-acid transaminase (EC 2.6.1.42). Genes: GM661_11040 (A0A8A7KJG5)
  L-leucine + 2-oxoglutarate = 4-methyl-2-oxopentanoate + L-glutamate [RHEA:18321]
  L-valine + 2-oxoglutarate = 3-methyl-2-oxobutanoate + L-glutamate [RHEA:24813]
  L-isoleucine + 2-oxoglutarate = (S)-3-methyl-2-oxopentanoate + L-glutamate [RHEA:24801]
